Dimethylallyl diphosphate biosynthesis in Novosphingobium barchaimii LL02

Class: Isoprenoid biosynthesis. Proteins placed by automatic annotation (unreviewed entries).

Sub-pathway: dimethylallyl diphosphate from (2E)-4-hydroxy-3-methylbutenyl diphosphate
Step 1 of 1: 4-hydroxy-3-methylbut-2-enyl diphosphate reductase (EC 1.17.7.4). Genes: ispH (V474_00955, A0A0J7Y8K2)
  dimethylallyl diphosphate + 2 oxidized [2Fe-2S]-[ferredoxin] + H2O = (2E)-4-hydroxy-3-methylbut-2-enyl diphosphate + 2 reduced [2Fe-2S]-[ferredoxin] + 2 H(+) [RHEA:24825]
  isopentenyl diphosphate + 2 oxidized [2Fe-2S]-[ferredoxin] + H2O = (2E)-4-hydroxy-3-methylbut-2-enyl diphosphate + 2 reduced [2Fe-2S]-[ferredoxin] + 2 H(+) [RHEA:24488]
